One subsystem of Gut microbiome atlas model msp_1284, a genome-scale metabolic model of unclassified Bacteroides (metagenomic species pangenome msp_1284): 20 reactions.
The model file names no subsystems; reactions are grouped by the subsystem or pathway that their identifiers have in BiGG, VMH, KEGG or MetaCyc, so a group may be only a fragment of its pathway.

1. L-Arginine carboxy-lyase, EC 4.1.1.19
   L-Arginine + H+ => CO2 + Agmatine  (cytosol)

2. Agmatine iminohydrolase, EC 3.5.3.12
   H2O + Agmatine => NH3 + N-Carbamoylputrescine  (cytosol)

3. N-Carbamoylputrescine amidohydrolase, EC 3.5.1.53
   H2O + 2 H+ + N-Carbamoylputrescine => CO2 + NH3 + Putrescine  (cytosol)

4. N2-Acetyl-L-ornithine amidohydrolase, EC 3.5.1.14, 3.5.1.16
   H2O + N-Acetylornithine => Acetate + Ornithine  (cytosol)

5. Carbamoyl-phosphate:L-ornithine carbamoyltransferase, EC 2.1.3.3
   Ornithine + Carbamoylphosphate => Phosphate + 2 H+ + Citrulline  (cytosol)

6. L-Arginine,NADPH:oxygen oxidoreductase (nitric-oxide-forming), EC 1.14.13.39
   3 NADPH + 4 O2 + 2 L-Arginine + 3 H+ <=> 4 H2O + 3 NADP + 2 Citrulline + 2 NO  (cytosol)

7. L-Proline:NAD+ 5-oxidoreductase, EC 1.5.1.2
   NAD + L-Proline <=> NADH + H+ + 1-Pyrroline-5-carboxylate  (cytosol)

8. L-Proline:NADP+ 5-oxidoreductase, EC 1.5.1.2
   NADP + L-Proline <=> NADPH + H+ + 1-Pyrroline-5-carboxylate  (cytosol)

9. Creatinine amidohydrolase, EC 3.5.2.10
   H2O + Creatinine => Creatine  (cytosol)

10. 4-Aminobutyraldehyde:NAD+ oxidoreductase, EC 1.2.1.3
   H2O + NADP + 4-Aminobutanal => NADPH + 2 H+ + GABA  (cytosol)

11. N2-Acetyl-L-ornithine:2-oxoglutarate aminotransferase, EC 2.6.1.11
   2-Oxoglutarate + N-Acetylornithine <=> L-Glutamate + 2-Acetamido-5-oxopentanoate  (cytosol)

12. ATP:L-glutamate 5-phosphotransferase, EC 2.7.2.11
   ATP + L-Glutamate + H+ <=> ADP + L-Glutamyl 5-phosphate  (cytosol)

13. L-Glutamate-5-semialdehyde:NADP+ 5-oxidoreductase (phosphorylationg), EC 1.2.1.41
   NADP + Phosphate + L-Glutamate5-semialdehyde <=> NADPH + L-Glutamyl 5-phosphate  (cytosol)

14. Acetyl-CoA:L-glutamate N-acetyltransferase, EC 2.3.1.1
   Acetyl-CoA + L-Glutamate => CoA + H+ + N-Acetyl-L-glutamate  (cytosol)

15. ATP:N-acetyl-L-glutamate 5-phosphotransferase, EC 2.7.2.8
   ATP + H+ + N-Acetyl-L-glutamate <=> ADP + n-acetylglutamyl-phosphate  (cytosol)

16. N-Acetyl-L-glutamate-5-semialdehyde:NADP+ 5-oxidoreductase, EC 1.2.1.38
   NADP + Phosphate + 2-Acetamido-5-oxopentanoate <=> NADPH + n-acetylglutamyl-phosphate  (cytosol)

17. 4-aminobutanal:NAD+ 1-oxidoreductase, EC 1.2.1.19, 1.2.1.3
   H2O + NAD + 4-Aminobutanal => NADH + 2 H+ + GABA  (cytosol)

18. trans-4-Hydroxy-L-proline:NAD+ 5-oxidoreductase, EC 1.5.1.2, 1.5.1.12
   NAD + trans-4-Hydroxy-L-proline <=> NADH + H+ + 3-Hydroxy-L-1-pyrroline-5-carboxylate  (cytosol)

19. trans-4-Hydroxy-L-proline:NADP+ 5-oxidoreductase, EC 1.5.1.2, 1.5.1.12
   NADP + trans-4-Hydroxy-L-proline <=> NADPH + H+ + 3-Hydroxy-L-1-pyrroline-5-carboxylate  (cytosol)

20. N4-Acetylaminobutanal:NAD+ oxidoreductase, EC 1.2.1.3
   H2O + NAD + N4-Acetylaminobutanal => NADH + 2 H+ + 4-Acetamidobutanoate  (cytosol)

Subsystem: Arginine and proline metabolism